# Non-homologous end-joining - Rossellomorea vietnamensis
KEGG pathway bvq03450
Organism: Rossellomorea vietnamensis (Prokaryotes > Bacteria > Bacilli > Rossellomorea)
Derived from the reference map by orthology, which does not show that the pathway is active here.
Class: Genetic Information Processing > Replication and repair

Genes
* FHE72_13145: Ku protein [K10979]
* FHE72_13150: DNA ligase
